# Ribosome biogenesis in eukaryotes - Corynebacterium uberis
KEGG pathway cuw03008
Organism: Corynebacterium uberis (Prokaryotes > Bacteria > Actinomycetota > Corynebacterium)
The steps and any description are KEGG's general ones. This genome's genes are matched to them by orthology.
Only part of this genome's gene assignments is listed here.
Class: Genetic Information Processing > Translation

Genes
rnc (LH390_07245): ribonuclease III [K03685; EC 3.1.26.3]
orn (LH390_09100): oligoribonuclease [K13288; EC 3.1.-.-]
